# Protein biosynthesis > ribosome biogenesis > rRNA biosynthesis > post-transcriptional rRNA modification > pseudouridylation > H/ACA small nucleolar ribonucleoprotein (snoRNP) rRNA pseudouridylation complex > non-core component Nhp2/Naf1

Organism: Brassica napus
Source: MapMan bin assignment (PLAZA 5.0)

Genes assigned to this bin (4):
- C05p01990
- A08p37340
- C08p00660
- A10p02080

Identifier: 17.1.1.2.2.1.4
Parent bin: Protein biosynthesis > ribosome biogenesis > rRNA biosynthesis > post-transcriptional rRNA modification > pseudouridylation > H/ACA small nucleolar ribonucleoprotein (snoRNP) rRNA pseudouridylation complex
